Organism: Streptomyces violaceusniger. Proteins placed by automatic annotation (unreviewed entries).

Sub-pathway: D-ribose 5-phosphate from beta-D-ribopyranose
Step 1 of 2: D-ribose pyranase (EC 5.4.99.62). Genes: rbsD (SVIO_044150, A0A4D4KY91)
  beta-D-ribopyranose = beta-D-ribofuranose [RHEA:25432]
Step 2 of 2: ribokinase (EC 2.7.1.15). Genes: rbsK_1 (SVIO_044140, A0A4D4KWX2)
  D-ribose + ATP = D-ribose 5-phosphate + ADP + H(+) [RHEA:13697]

Pathway: D-ribose degradation (carbohydrate metabolism) in Streptomyces violaceusniger.
